Organism: Nocardioides kongjuensis. Proteins placed by automatic annotation (unreviewed entries).

Member: tRNA (guanine(46)-N(7))-methyltransferase (EC 2.1.1.33). Genes: trmB (BJ958_005026, A0A852RX91)
  guanosine(46) in tRNA + S-adenosyl-L-methionine = N(7)-methylguanosine(46) in tRNA + S-adenosyl-L-homocysteine [RHEA:42708]

Pathway: N(7)-methylguanine-tRNA biosynthesis (trna modification) in Nocardioides kongjuensis.
